N(7)-methylguanine-tRNA biosynthesis in Providencia burhodogranariea DSM 19968

Class: tRNA modification. Proteins placed by automatic annotation (unreviewed entries).

Member: tRNA (guanine(46)-N(7))-methyltransferase (EC 2.1.1.33). Genes: trmB (OOA_17396, K8WE05)
  guanosine(46) in tRNA + S-adenosyl-L-methionine = N(7)-methylguanosine(46) in tRNA + S-adenosyl-L-homocysteine [RHEA:42708]
